RNA processing > RNA modification > tRNA methylation > tRNA cytidine-methyltransferase (TRM140)
Magnolia biondii, MapMan bin assignment (PLAZA 5.0)

Identifier: 16.5.7.13
Parent bin: RNA processing > RNA modification > tRNA methylation

Genes assigned to this bin (2):
- MBI11_g07545_MAGBIO
- MBI15_g23252_MAGBIO
